IMP biosynthesis via de novo pathway in Candidatus Velamenicoccus archaeovorus

Class: Purine metabolism. Proteins placed by automatic annotation (unreviewed entries).

Sub-pathway: IMP from 5-formamido-1-(5-phospho-D-ribosyl)imidazole-4-carboxamide
Step 1 of 1: IMP cyclohydrolase (EC 3.5.4.10); phosphoribosylaminoimidazolecarboxamide formyltransferase (EC 2.1.2.3). Genes: purH (BU251_08030, A0A410P7B0)
  IMP + H2O = 5-formamido-1-(5-phospho-D-ribosyl)imidazole-4-carboxamide [RHEA:18445]
  (6R)-10-formyltetrahydrofolate + 5-amino-1-(5-phospho-beta-D-ribosyl)imidazole-4-carboxamide = 5-formamido-1-(5-phospho-D-ribosyl)imidazole-4-carboxamide + (6S)-5,6,7,8-tetrahydrofolate [RHEA:22192]

Sub-pathway: N(1)-(5-phospho-D-ribosyl)glycinamide from 5-phospho-alpha-D-ribose 1-diphosphate
Step 1 of 2: amidophosphoribosyltransferase (EC 2.4.2.14). Genes: BU251_03495 (A0A410P431), purF (BU251_07240, A0A410P5U8)
  5-phospho-beta-D-ribosylamine + L-glutamate + diphosphate = 5-phospho-alpha-D-ribose 1-diphosphate + L-glutamine + H2O [RHEA:14905]
Step 2 of 2: phosphoribosylamine--glycine ligase (EC 6.3.4.13). Genes: purD (BU251_07230, A0A410P618)
  5-phospho-beta-D-ribosylamine + glycine + ATP = N(1)-(5-phospho-beta-D-ribosyl)glycinamide + ADP + phosphate + H(+) [RHEA:17453]

Sub-pathway: N(2)-formyl-N(1)-(5-phospho-D-ribosyl)glycinamide from N(1)-(5-phospho-D-ribosyl)glycinamide (10-formyl THF route)
Step 1 of 1: phosphoribosylglycinamide formyltransferase 1 (EC 2.1.2.2). Genes: purN (BU251_07540, A0A410P5Z5)
  N(1)-(5-phospho-beta-D-ribosyl)glycinamide + (6R)-10-formyltetrahydrofolate = N(2)-formyl-N(1)-(5-phospho-beta-D-ribosyl)glycinamide + (6S)-5,6,7,8-tetrahydrofolate + H(+) [RHEA:15053]

Sub-pathway: 5-amino-1-(5-phospho-D-ribosyl)imidazole from N(2)-formyl-N(1)-(5-phospho-D-ribosyl)glycinamide
Step 1 of 2: phosphoribosylformylglycinamidine synthase (EC 6.3.5.3). Genes: purL (BU251_07255, A0A410P5Q9)
  N(2)-formyl-N(1)-(5-phospho-beta-D-ribosyl)glycinamide + L-glutamine + ATP + H2O = 2-formamido-N(1)-(5-O-phospho-beta-D-ribosyl)acetamidine + L-glutamate + ADP + phosphate + H(+) [RHEA:17129]
Step 1 of 2: phosphoribosylformylglycinamidine synthase (EC 6.3.5.3); glutaminase (EC 3.5.1.2). Genes: purQ (BU251_07245, A0A410P6E4)
  N(2)-formyl-N(1)-(5-phospho-beta-D-ribosyl)glycinamide + L-glutamine + ATP + H2O = 2-formamido-N(1)-(5-O-phospho-beta-D-ribosyl)acetamidine + L-glutamate + ADP + phosphate + H(+) [RHEA:17129]
  L-glutamine + H2O = L-glutamate + NH4(+) [RHEA:15889]
Step 2 of 2: phosphoribosylformylglycinamidine cyclo-ligase (EC 6.3.3.1). Genes: purM (BU251_07235, A0A410P600)
  2-formamido-N(1)-(5-O-phospho-beta-D-ribosyl)acetamidine + ATP = 5-amino-1-(5-phospho-beta-D-ribosyl)imidazole + ADP + phosphate + H(+) [RHEA:23032]

Sub-pathway: 5-amino-1-(5-phospho-D-ribosyl)imidazole-4-carboxylate from 5-amino-1-(5-phospho-D-ribosyl)imidazole (N5-CAIR route)
Step 2 of 2: 5-(carboxyamino)imidazole ribonucleotide mutase (EC 5.4.99.18). Genes: purE (BU251_07225, A0A410P5U2)
  5-carboxyamino-1-(5-phospho-D-ribosyl)imidazole + H(+) = 5-amino-1-(5-phospho-D-ribosyl)imidazole-4-carboxylate [RHEA:13193]

Sub-pathway: 5-amino-1-(5-phospho-D-ribosyl)imidazole-4-carboxamide from 5-amino-1-(5-phospho-D-ribosyl)imidazole-4-carboxylate
Step 1 of 2: phosphoribosylaminoimidazolesuccinocarboxamide synthase (EC 6.3.2.6). Genes: purC (BU251_07670, A0A410P679)
  5-amino-1-(5-phospho-D-ribosyl)imidazole-4-carboxylate + L-aspartate + ATP = (2S)-2-[5-amino-1-(5-phospho-beta-D-ribosyl)imidazole-4-carboxamido]succinate + ADP + phosphate + 2 H(+) [RHEA:22628]
Step 2 of 2: adenylosuccinate lyase (EC 4.3.2.2). Genes: BU251_07260 (A0A410P5Q5)
  (2S)-2-[5-amino-1-(5-phospho-beta-D-ribosyl)imidazole-4-carboxamido]succinate = 5-amino-1-(5-phospho-beta-D-ribosyl)imidazole-4-carboxamide + fumarate [RHEA:23920]
  N(6)-(1,2-dicarboxyethyl)-AMP = fumarate + AMP [RHEA:16853]
